Regulatory network of nutrient accumulation

Organism: Corchorus capsularis
Source: Plant Reactome R-CCP-9626305

Inferred computationally, by protein orthology, from the curated rice pathway; names of forms and residue numbers follow that pathway's proteins.

Parent pathway: Seed development
Contains the pathways:
- Starch biosynthesis

Steps (the source gives no order; links and order are inferred where one step's product is used by another):

Reaction 1: Synthesis of highly branched alpha-glucan
Inputs: a 1,4-alpha-D-glucan
Outputs: a 1,4-alpha-D-glucan
Takes place in: plastid stroma
Catalysed by: BE, 1,4-alpha-glucan branching enzyme activity (EC 2.4.1.18)
Where:
  a 1,4-alpha-D-glucan = (1->4)-alpha-D-glucan
  BE = any of CCACVL1_04513, CCACVL1_12072
Leads to: step 4, step 2

Reaction 2: Synthesis of amylose
Inputs: ADP-alpha-D-glucose + a 1,4-alpha-D-glucan
Outputs: ADP + amylose
Takes place in: plastid stroma
Catalysed by: CCACVL1_13322, alpha-1,4-glucan glucosyltransferase (NDP-glucose donor) activity (EC 2.4.1.242)
Where:
  ADP-alpha-D-glucose = ADP alpha-D-glucoside
Leads to: step 3

Reaction 3: Conversion of amylose to amylopectin
Inputs: amylose
Outputs: amylopectin
Takes place in: plastid stroma

Reaction 4: Synthesis of amylopectin
Inputs: a 1,4-alpha-D-glucan
Outputs: amylopectin
Takes place in: plastid stroma
Catalysed by: CCACVL1_21427, isoamylase activity (EC 3.2.1.68)

Reaction 5: Conversion of Rab5a:GDP into Rab5a:GTP
Inputs: Rab5a:GDP [Golgi-associated vesicle] + GTP [cytosol]
Outputs: Rab5a:GTP [Golgi-associated vesicle] + GDP [cytosol]
Activators (+): GPA3-VPS9a complex [trans-Golgi network membrane]
Where:
  Rab5a:GDP = complex of CCACVL1_18905, GDP
  Rab5a:GTP = complex of CCACVL1_18905, GTP
  GPA3-VPS9a complex = complex of CCACVL1_07799, Ghost homologue of VPS9a
Leads to: step 6

Reaction 6: Physical interaction of GPA3 with Rab5a via VPS9a
Inputs: GPA3-VPS9a complex [trans-Golgi network membrane] + Rab5a:GTP [Golgi-associated vesicle]
Outputs: GPA3-VPS9a-Rab5a:GTP [Golgi-associated vesicle]
Where:
  GPA3-VPS9a-Rab5a:GTP = complex of GPA3-VPS9a complex, Rab5a:GTP

Members (sub-pathways included) (23): CCACVL1_02769, CCACVL1_03234, CCACVL1_03717, CCACVL1_04513, CCACVL1_06990, CCACVL1_07769, CCACVL1_07799, CCACVL1_08945, CCACVL1_09906, CCACVL1_11364, CCACVL1_12072, CCACVL1_12868, CCACVL1_13322, CCACVL1_13773, CCACVL1_14832, CCACVL1_15399, CCACVL1_15451, CCACVL1_16816, CCACVL1_18905, CCACVL1_21427, CCACVL1_23651, CCACVL1_23974, CCACVL1_23991